EMBL GEMs Spirochaeta africana DSM 8902: Glycine and Serine Metabolism
Organism: Spirochaeta africana DSM 8902
6 reactions and 5 genes.
The model file names no subsystems; reactions are grouped by the subsystem or pathway that their identifiers have in BiGG, VMH, KEGG or MetaCyc, so a group may be only a fragment of its pathway.

reaction | equation | compartment | EC | gene rule | PMID
Alanine glyoxylate aminotransferase  irreversible | L-Alanine + Glyoxylate <=> Glycine + Pyruvate | cytosol | 2.6.1.44 | - | -
Glycine hydroxymethyltransferase, reversible | L-Serine + 5,6,7,8-Tetrahydrofolate <=> Glycine + H2O + 5,10-Methylenetetrahydrofolate | cytosol | 2.1.2.1 | WP_014456497.1 | -
Glycine C-acetyltransferase | Acetyl-CoA + Glycine <=> L-2-Amino-3-oxobutanoate + CoA | cytosol | 2.3.1.37 | - | -
Phosphoglycerate dehydrogenase | 3-Phospho-D-glycerate + NAD+ => 3-Phosphohydroxypyruvate + H+ + NADH | cytosol | 1.1.1.95 | WP_014456713.1 | -
Phosphoserine transaminase | 3-Phosphohydroxypyruvate + L-Glutamate => 2-Oxoglutarate + O-Phospho-L-serine | cytosol | 2.6.1.52 | WP_014456708.1 | -
Phosphoserine phosphatase (L-serine) | H2O + O-Phospho-L-serine => Phosphate + L-Serine | cytosol | 3.1.3.3 | WP_014455188.1 or WP_014455823.1 | -

Genes: WP_014456497.1, WP_014456713.1, WP_014456708.1, WP_014455188.1, WP_014455823.1